# Sulfur relay system - Aggregatibacter aphrophilus W10433
KEGG pathway aaz04122
Organism: Aggregatibacter aphrophilus W10433 (Prokaryotes > Bacteria > other Gammaproteobacteria > Aggregatibacter)
The steps and any description are KEGG's general ones. This genome's genes are matched to them by orthology.
Class: Genetic Information Processing > Folding, sorting and degradation

Interactions and regulation (reference wiring, genes placed by orthology)
Key: -> activation, -| inhibition, => induced expression, =| repressed expression, --- binding, -+- dissociation, ..> indirect effect, -/- lost interaction, ... state change.
ADJ80_09930 [iscS] -> ADJ80_01505 [tusA]/ADJ80_10445 [tusA]
ADJ80_01505 [tusA]/ADJ80_10445 [tusA] -> ADJ80_02890 [tusD]
ADJ80_02890 [tusD] -> ADJ80_02895 [tusC]; ADJ80_06560 [tusE]
ADJ80_06560 [tusE] -> mnmA (binding/association)
ADJ80_08335 [moaD] --- ADJ80_08640 [moeB]
ADJ80_08335 [moaD] -> moaE
ADJ80_09930 [iscS] -> ADJ80_08640 [moeB]
ADJ80_02900 [tusB] -> ADJ80_02895 [tusC]
ADJ80_09930 [iscS] -> ADJ80_08360 [thiI]

Genes
ADJ80_09930: cysteine desulfurase [K04487; EC 2.8.1.7]
ADJ80_01505: sulfurtransferase [K04085; EC 2.8.1.-]
ADJ80_10445: disulfide bond formation regulator protein SirA [K04085; EC 2.8.1.-]
ADJ80_02900: hypothetical protein [K07237]
ADJ80_02895: sulfur relay protein TusC [K07236]
ADJ80_02890: sulfur relay protein TusD [K07235; EC 2.8.1.-]
ADJ80_06560: sulfur relay protein TusE [K11179; EC 2.8.1.-]
mnmA (ADJ80_00755): tRNA 2-thiouridylase [K00566; EC 2.8.1.13]
moaE (ADJ80_08330): molybdenum cofactor biosynthesis protein MoaE [K03635; EC 2.8.1.12]
moaA (ADJ80_08345): molybdenum cofactor biosynthesis protein A [K03639; EC 4.1.99.22]
ADJ80_08335: molybdopterin synthase [K03636]
ADJ80_08640: molybdopterin-synthase adenylyltransferase [K21029; EC 2.7.7.80]
moaC (ADJ80_08340): molybdenum cofactor biosynthesis protein MoaC [K03637; EC 4.6.1.17]
mogA (ADJ80_00405): molybdenum cofactor biosynthesis protein MogA [K03831; EC 2.7.7.75]
ADJ80_08360: tRNA s(4)U8 sulfurtransferase [K03151; EC 2.8.1.4]
